MapMan bin: Solute transport > carrier-mediated transport > APC superfamily > NCS-2 family > solute transporter (NAT)
Species: Brassica napus
Database: MapMan bin assignment (PLAZA 5.0)
Identifier: 24.2.3.3.2
Parent bin: Solute transport > carrier-mediated transport > APC superfamily > NCS-2 family

Genes assigned to this bin (31):
A01p01040, A01p29010, A02p42570, A03p26950, A03p44700, A04p21150, A05p11460, A06p29630, A06p36140, A07p18410, A08p03450, A09p06180, A09p07910, A10p08610, C01p01160, C01p36750, C02p62470, C03p32330, C03p55530, C03p63840, C03p89400, C04p14950, C04p23770, C04p56960, C07p09610,
C07p42440, C09p06830, C09p08910, C09p08940, C09p38540, C09p57330
